Organism: Lentibacillus cibarius. Proteins placed by automatic annotation (unreviewed entries).

Sub-pathway: iminoaspartate from L-aspartate (oxidase route)
Step 1 of 1: L-aspartate oxidase (EC 1.4.3.16). Genes: FH966_02160 (A0A549YFE6)
  L-aspartate + O2 = iminosuccinate + H2O2 [RHEA:25876]

Sub-pathway: nicotinate D-ribonucleotide from nicotinate
Step 1 of 1: nicotinate phosphoribosyltransferase (EC 6.3.4.21); nicotinate-nucleotide diphosphorylase (carboxylating) (EC 2.4.2.19). Genes: FH966_15395 (A0A549YM68)
  5-phospho-alpha-D-ribose 1-diphosphate + nicotinate + ATP + H2O = nicotinate beta-D-ribonucleotide + ADP + phosphate + diphosphate [RHEA:36163]
  nicotinate beta-D-ribonucleotide + CO2 + diphosphate = quinolinate + 5-phospho-alpha-D-ribose 1-diphosphate + 2 H(+) [RHEA:12733]

Sub-pathway: deamido-NAD(+) from nicotinate D-ribonucleotide
Step 1 of 1: nicotinate-nucleotide adenylyltransferase (EC 2.7.7.18). Genes: nadD (FH966_14255, A0A549YLP9)
  nicotinate beta-D-ribonucleotide + ATP + H(+) = deamido-NAD(+) + diphosphate [RHEA:22860]

Sub-pathway: NAD(+) from deamido-NAD(+) (ammonia route)
Step 1 of 1: NAD(+) synthase (EC 6.3.1.5). Genes: nadE (FH966_14535, A0A549YLT4)
  deamido-NAD(+) + NH4(+) + ATP = AMP + diphosphate + NAD(+) + H(+) [RHEA:21188]

Pathway: NAD(+) biosynthesis (cofactor biosynthesis) in Lentibacillus cibarius.
